L-lysine biosynthesis via DAP pathway in Metabacillus indicus

Class: Amino-acid biosynthesis. Proteins placed by automatic annotation (unreviewed entries).

Sub-pathway: (S)-tetrahydrodipicolinate from L-aspartate
Step 1 of 4: aspartate kinase (EC 2.7.2.4). Genes: GS18_0212500 (A0A084GX55), GS18_0205070 (A0A084H3Y8), GS18_0206270 (A0A084H4J4)
  L-aspartate + ATP = 4-phospho-L-aspartate + ADP [RHEA:23776]
Step 2 of 4: aspartate-semialdehyde dehydrogenase (EC 1.2.1.11). Genes: asd (GS18_0205065, A0A084H3Y7)
  L-aspartate 4-semialdehyde + phosphate + NADP(+) = 4-phospho-L-aspartate + NADPH + H(+) [RHEA:24284]
Step 3 of 4: 4-hydroxy-tetrahydrodipicolinate synthase (EC 4.3.3.7). Genes: dapA (GS18_0205075, A0A084H3Y9)
  L-aspartate 4-semialdehyde + pyruvate = (2S,4S)-4-hydroxy-2,3,4,5-tetrahydrodipicolinate + H2O + H(+) [RHEA:34171]
Step 4 of 4: 4-hydroxy-tetrahydrodipicolinate reductase (EC 1.17.1.8). Genes: dapB (GS18_0209425, A0A084H0B0)
  (S)-2,3,4,5-tetrahydrodipicolinate + NADP(+) + H2O = (2S,4S)-4-hydroxy-2,3,4,5-tetrahydrodipicolinate + NADPH + H(+) [RHEA:35331]
  (S)-2,3,4,5-tetrahydrodipicolinate + NAD(+) + H2O = (2S,4S)-4-hydroxy-2,3,4,5-tetrahydrodipicolinate + NADH + H(+) [RHEA:35323]

Sub-pathway: LL-2,6-diaminopimelate from (S)-tetrahydrodipicolinate (acetylase route)
Step 1 of 3: tetrahydrodipicolinate N-acetyltransferase (EC 2.3.1.89). Genes: dapH (GS18_0203445, A0A084H333)
  (S)-2,3,4,5-tetrahydrodipicolinate + acetyl-CoA + H2O = L-2-acetamido-6-oxoheptanedioate + CoA [RHEA:13085]
Step 3 of 3: N-acetyldiaminopimelate deacetylase (EC 3.5.1.47). Genes: GS18_0203450 (A0A084H334)
  N-acetyl-(2S,6S)-2,6-diaminopimelate + H2O = (2S,6S)-2,6-diaminopimelate + acetate [RHEA:20405]

Sub-pathway: DL-2,6-diaminopimelate from LL-2,6-diaminopimelate
Step 1 of 1: diaminopimelate epimerase (EC 5.1.1.7). Genes: dapF (GS18_0217870, A0A084GKJ4)
  (2S,6S)-2,6-diaminopimelate = meso-2,6-diaminopimelate [RHEA:15393]

Sub-pathway: L-lysine from DL-2,6-diaminopimelate
Step 1 of 1: diaminopimelate decarboxylase (EC 4.1.1.20). Genes: lysA (GS18_0210075, A0A084GVX3)
  meso-2,6-diaminopimelate + H(+) = L-lysine + CO2 [RHEA:15101]
